AGORA2 Campylobacter concisus UNSWCD: Lipopolysaccharide biosynthesis
Organism: Campylobacter concisus UNSWCD
30 reactions and 22 genes.

reaction | equation | compartment | EC | gene rule | PMID
3-deoxy-D-manno-octulosonic-acid 8-phosphate synthease, reversible | D-Arabinose 5-phosphate + H2O + Phosphoenolpyruvate <=> 3-Deoxy-D-manno-octulosonate 8-phosphate + phosphate | cytosol | 2.5.1.55 | UNSWCD_RS01740 | -
3-deoxy-manno-octulosonate-8-phosphatase | H2O + 3-Deoxy-D-manno-octulosonate 8-phosphate => 3-Deoxy-D-manno-2-octulosonate + phosphate | cytosol | 3.1.3.45 | UNSWCD_RS01665 or WP_004317467.1 | -
3-deoxy-manno-octulosonate cytidylyltransferase | CTP + 3-Deoxy-D-manno-2-octulosonate => CMP-3-deoxy-D-manno-octulosonate + Diphosphate | cytosol | 2.7.7.38 | (WP_002942644.1 or UNSWCD_RS08370) or (WP_004317542.1 or UNSWCD_RS01270) | -
3-deoxy-D-manno-octulosonic acid transferase | CMP-3-deoxy-D-manno-octulosonate + KDO-lipid IV(A) <=> CMP + H+ + KDO(2)-lipid IV(A) | cytosol | 2.4.99.13 | - | -
Endotoxin Synthesis (lauroyl transferase) | Dodecanoyl-ACP (n-C12:0ACP) + KDO(2)-lipid IV(A) => acyl carrier protein + KDO(2)-lipid IV(A) with laurate | cytosol | 2.3.1.- | UNSWCD_RS02805 | -
Endotoxin Synthesis (myristoyl transferase) | KDO(2)-lipid IV(A) with laurate + Myristoyl-ACP (n-C14:0ACP) => acyl carrier protein + KDO(2)-lipid (A) | cytosol | 2.3.1.- | - | -
heptosyltransferase I (LPS core synthesis) | ADP-L-glycero-D-manno-heptose + KDO(2)-lipid (A) => ADP + H+ + heptosyl-kdo2-lipidA | cytosol | 2.4.1.- | WP_002939889.1 or UNSWCD_RS02800 | -
heptosyltransferase II (LPS core synthesis) | ADP-L-glycero-D-manno-heptose + heptosyl-kdo2-lipidA => ADP + H+ + heptosyl-heptosyl-kdo2-lipidA | cytosol | 2.4.1.- | UNSWCD_RS02865 | -
LPS heptose kinase I (LPS core synthesis) | ATP + heptosyl-heptosyl-kdo2-lipidA => ADP + H+ + phospho-heptosyl-heptosyl-kdo2-lipidA | cytosol | 2.7.1.166 | - | -
heptosyltransferase III (LPS core synthesis) | ADP-L-glycero-D-manno-heptose + phospho-heptosyl-heptosyl-kdo2-lipidA => ADP + H+ + heptosyl-phospho-heptosyl-heptosyl-kdo2-lipidA | cytosol | 2.4.1.- | UNSWCD_RS02815 | -
LPS heptose kinase II (LPS core synthesis) | ATP + heptosyl-phospho-heptosyl-heptosyl-kdo2-lipidA => ADP + H+ + phospho-heptosyl-phospho-heptosyl-heptosyl-kdo2-lipidA | cytosol | 2.7.1.167 | - | -
3-deoxy-D-manno-octulosonic acid transferase III (LPS core biosynthesis) | CMP-3-deoxy-D-manno-octulosonate + phospho-heptosyl-phospho-heptosyl-heptosyl-kdo2-lipidA => CMP + H+ + kdo-phospho-heptosyl-phospho-heptosyl-heptosyl-kdo2-lipidA | cytosol | 2.4.99.12 | - | -
rhamnosyltransferase I (LPS core biosynthesis) | dTDP-L-rhamnose + kdo-phospho-heptosyl-phospho-heptosyl-heptosyl-kdo2-lipidA => dTDP + H+ + inner core oligosaccharide lipid A (E coli) | cytosol | 2.4.1.- | - | -
glucosyltransferase I (LPS core synthesis) | inner core oligosaccharide lipid A (E coli) + UDPglucose => glucosyl-inner core oligosaccharide lipid A + H+ + UDP | cytosol | 2.4.1.- | UNSWCD_RS02860 | -
galactosyltransferase I (LPS core synthesis) | glucosyl-inner core oligosaccharide lipid A + UDPglucose => galactosyl-glucosyl-inner core oligosaccharide lipid A + H+ + UDP | cytosol | 2.4.1.- | - | -
glucosyltransferase II (LPS core synthesis) | galactosyl-glucosyl-inner core oligosaccharide lipid A + UDPglucose => glucosyl-galactosyl-glucosyl-inner core oligosaccharide lipid A + H+ + UDP | cytosol | 2.4.1.- | - | -
glucosyltransferase III (LPS core synthesis) | glucosyl-galactosyl-glucosyl-inner core oligosaccharide lipid A + UDPglucose => glucosyl-glucosyl-galactosyl-glucosyl-inner core oligosaccharide lipid A + H+ + UDP | cytosol | 2.4.1.- | - | -
heptosyltransferase IV (LPS core synthesis) | ADP-L-glycero-D-manno-heptose + glucosyl-glucosyl-galactosyl-glucosyl-inner core oligosaccharide lipid A => ADP + core oligosaccharide lipid A + H+ | cytosol | 2.4.1.56 | - | -
3-deoxy-D-manno-octulosonic acid transferase | CMP-3-deoxy-D-manno-octulosonate + 2,3,23-Tetrakis(beta-hydroxymyristoyl)-D-glucosaminyl-1,6-beta-D-glucosamine 1,4-bisphosphate => CMP + H+ + KDO-lipid IV(A) | cytosol | 2.4.99.12 | - | -
sedoheptulose 7-phosphate isomerase (reversible) | Sedoheptulose 7-phosphate <=> D-Glycero-D-manno-heptose 7-phosphate | cytosol | 5.3.1.- | - | -
D-glycero-D-manno-heptose 7-phosphate kinase | ATP + D-Glycero-D-manno-heptose 7-phosphate => ADP + D-Glycero-D-manno-heptose 1,7-bisphosphate + H+ | cytosol | 2.7.1.167, 2.7.7.70 | - | -
D-glycero-D-manno-heptose 1,7-bisphosphate phosphatase | D-Glycero-D-manno-heptose 1,7-bisphosphate + H2O => D-Glycero-D-manno-heptose 1-phosphate + phosphate | cytosol | 3.1.3.82, 3.1.3.83 | UNSWCD_RS06790 | -
D-glycero-D-manno-hepose 1-phosphate adenyltransferase | ATP + D-Glycero-D-manno-heptose 1-phosphate + H+ => ADP-D-glycero-D-manno-heptose + Diphosphate | cytosol | 2.7.1.167, 2.7.7.70 | - | -
ADP-D-glycero-D-manno-heptose epimerase | ADP-D-glycero-D-manno-heptose => ADP-L-glycero-D-manno-heptose | cytosol | 5.1.3.20 | UNSWCD_RS06785 | -
dTDP-4-dehydrorhamnose reductase, reversible | dTDP-4-dehydro-6-deoxy-L-mannose(2-) + H+ + NADPH <=> dTDP-L-rhamnose + NADP+ | cytosol | 1.1.1.133 | - | -
UDP-3-O-acetylglucosamine deacetylase | H2O + UDP-3-O-(3-hydroxytetradecanoyl)-N-acetylglucosamine => Acetate + UDP-3-O-(3-hydroxytetradecanoyl)-D-glucosamine | cytosol | 3.5.1.108 | WP_004317248.1 or UNSWCD_RS00710 | -
UDP-3-O-(3-hydroxymyristoyl)glucosamine acyltransferase | (R)-3-Hydroxytetradecanoyl-[acyl-carrier protein] + UDP-3-O-(3-hydroxytetradecanoyl)-D-glucosamine => acyl carrier protein + H+ + UDP-2,3-bis(3-hydroxytetradecanoyl)glucosamine | cytosol | 2.3.1.191 | UNSWCD_RS09145 | -
Lipid A disaccaride synthase | 2,3-Bis(3-hydroxytetradecanoyl)-beta-D-glucosaminyl 1-phosphate + UDP-2,3-bis(3-hydroxytetradecanoyl)glucosamine => H+ + Lipid A Disaccharide + UDP | cytosol | 2.4.1.182 | WP_002939706.1 or UNSWCD_RS02635 | -
Tetraacyldisaccharide 4kinase | ATP + Lipid A Disaccharide => ADP + H+ + 2,3,23-Tetrakis(beta-hydroxymyristoyl)-D-glucosaminyl-1,6-beta-D-glucosamine 1,4-bisphosphate | cytosol | 2.7.1.130 | UNSWCD_RS08385 or WP_002942712.1 | -
UDP-sugar hydrolase | H2O + UDP-2,3-bis(3-hydroxytetradecanoyl)glucosamine => 2 H+ + 2,3-Bis(3-hydroxytetradecanoyl)-beta-D-glucosaminyl 1-phosphate + UMP | cytosol | 3.6.1.45 | - | -